Malonyl-CoA biosynthesis in Rosistilla ulvae

Class: Lipid metabolism. Proteins placed by automatic annotation (unreviewed entries).

Sub-pathway: malonyl-CoA from acetyl-CoA
Step 1 of 1: biotin carboxylase (EC 6.3.4.14). Genes: accC (EC9_35900, A0A517M3E2)
  N(6)-biotinyl-L-lysyl-[protein] + hydrogencarbonate + ATP = N(6)-carboxybiotinyl-L-lysyl-[protein] + ADP + phosphate + H(+) [RHEA:13501]
Step 1 of 1: acetyl-CoA carboxytransferase (EC 2.1.3.15). Genes: accA (EC9_05470, A0A517LUT0), accD (EC9_53490, A0A517M8D5)
  N(6)-carboxybiotinyl-L-lysyl-[protein] + acetyl-CoA = N(6)-biotinyl-L-lysyl-[protein] + malonyl-CoA [RHEA:54728]
